A KEGG organism pathway
Organism: Sphingomonas aliaeris (Prokaryotes > Bacteria > Alphaproteobacteria > Sphingomonas)
Genes are placed on KEGG's reference pathway by orthology. The organism may not use every step.

## Interactions and regulation (reference wiring, genes placed by orthology)
- Key: -> activation, -| inhibition, => induced expression, =| repressed expression, --- binding, -+- dissociation, ..> indirect effect, -/- lost interaction, ... state change.
- Orthophosphate is linked to the complex of H5J25_07295 [pstB] + pstA + pstC + H5J25_07310 [pstS] (relation type not given)
- Fe3+ is linked to H5J25_00570 [afuA] (relation type not given)
- Molybdate is linked to the complex of H5J25_07595 [modC] + modB (relation type not given)
- Lipoprotein is linked to H5J25_08950 [lolC_E_F] (relation type not given)
- Lipopolysaccharide is linked to the complex of lptB + lptG + lptF (relation type not given)
- Heme is linked to the complex of ccmA + H5J25_15355 [ccmB] + ccsA (relation type not given)
- Maltose/Maltodextrin is linked to ugpC (relation type not given)
- Betaine/Choline/L-Proline is linked to the complex of H5J25_15400 [opuA] + H5J25_15405 [opuC] (relation type not given)
- Galactose oligosaccharide/Cyclomaltodextrin/Maltodextrin is linked to ugpC (relation type not given)
- Mannitol/D-Sorbitol is linked to ugpC (relation type not given)
- Oligopeptide is linked to H5J25_11475 [oppA] (relation type not given)
- alpha,alpha-Trehalose/Maltose is linked to the complex of ugpC + H5J25_00440 [thuE] (relation type not given)
- Phospholipid is linked to the complex of H5J25_03210 [mlaF] + H5J25_03205 [mlaE] + H5J25_10620 [mlaC] + H5J25_03215 [mlaD]/H5J25_19480 [mlaD] (relation type not given)
- AI-2/D-Ribose/D-Xylose is linked to the complex of H5J25_00430 [rbsA] + H5J25_00435 [rbsC] + H5J25_00425 [rbsB] (relation type not given)

## Genes
- modB (H5J25_07590): molybdate ABC transporter permease subunit [K02018]
- H5J25_07595: ATP-binding cassette domain-containing protein [K02017; EC 7.3.2.5]
- H5J25_00570: ABC transporter substrate-binding protein [K02012]
- H5J25_15405: ABC transporter permease/substrate-binding protein [K05845]
- H5J25_15400: ATP-binding cassette domain-containing protein [K05847; EC 7.6.2.9]
- ugpC (H5J25_02195): sn-glycerol-3-phosphate ABC transporter ATP-binding protein UgpC [K10111; EC 7.5.2.-]
- H5J25_00440: extracellular solute-binding protein [K10236]
- H5J25_10620: ABC transporter substrate-binding protein [K07323]
- H5J25_03215: MCE family protein [K02067]
- H5J25_19480: MCE family protein [K02067]
- H5J25_03205: ABC transporter permease [K02066]
- H5J25_03210: ABC transporter ATP-binding protein [K02065]
- H5J25_00425: sugar ABC transporter substrate-binding protein [K10439]
- H5J25_00435: ABC transporter permease [K10440]
- H5J25_00430: sugar ABC transporter ATP-binding protein [K10441; EC 7.5.2.7]
- H5J25_07310: substrate-binding domain-containing protein [K02040]
- pstC (H5J25_07305): phosphate ABC transporter permease subunit PstC [K02037]
- pstA (H5J25_07300): phosphate ABC transporter permease PstA [K02038]
- H5J25_07295: phosphate ABC transporter ATP-binding protein [K02036; EC 7.3.2.1]
- H5J25_11475: ABC transporter substrate-binding protein [K15580]
- H5J25_08950: lipoprotein-releasing ABC transporter permease subunit [K09808]
- ccsA (H5J25_05775): cytochrome c biogenesis protein CcsA [K02195]
- H5J25_15355: heme exporter protein CcmB [K02194]
- ccmA (H5J25_15360): heme ABC exporter ATP-binding protein CcmA [K02193; EC 7.6.2.5]
- lptF (H5J25_06560): LPS export ABC transporter permease LptF [K07091]
- lptG (H5J25_06555): LPS export ABC transporter permease LptG [K11720]
- lptB (H5J25_17335): LPS export ABC transporter ATP-binding protein [K06861; EC 7.5.2.5]
- H5J25_17635: permease [K09811]
- ftsE (H5J25_17640): cell division ATP-binding protein FtsE [K09812]
- H5J25_04895: type I secretion system permease/ATPase [K11004]
- H5J25_18095: ABC transporter ATP-binding protein/permease [K24821]
- H5J25_16525: type I secretion system permease/ATPase [K12536]

This pathway is ABC transporters - Sphingomonas aliaeris.
KEGG pathway sari02010
Class: Environmental Information Processing > Membrane transport

The ATP-binding cassette (ABC) transporters form one of the largest known protein families, and are widespread in bacteria, archaea, and eukaryotes. They couple ATP hydrolysis to active transport of a wide variety of substrates such as ions, sugars, lipids, sterols, peptides, proteins, and drugs. The structure of a prokaryotic ABC transporter usually consists of three components; typically two integral membrane proteins each having six transmembrane segments, two peripheral proteins that bind and hydrolyze ATP, and a periplasmic (or lipoprotein) substrate-binding protein. Many of the genes for the three components form operons as in fact observed in many bacterial and archaeal genomes. On the other hand, in a typical eukaryotic ABC transporter, the membrane spanning protein and the ATP-binding protein are fused, forming a multi-domain protein with the membrane-spanning domain (MSD) and the nucleotide-binding domain (NBD).
